One subsystem of Gut microbiome atlas model msp_1249, a genome-scale metabolic model of unclassified Prevotella (metagenomic species pangenome msp_1249): 12 reactions.
The model file names no subsystems; reactions are grouped by the subsystem or pathway that their identifiers have in BiGG, VMH, KEGG or MetaCyc, so a group may be only a fragment of its pathway.

reaction | equation | compartment | EC | gene rule | PMID
1-(5-Phospho-D-ribosyl)-ATP:pyrophosphate phosphoribosyl-transferase | ATP + PRPP -> PPi + Phosphoribosyl-ATP | cytosol | 2.4.2.17 | - | -
Phosphoribosyl-ATP pyrophosphohydrolase | H2O + Phosphoribosyl-ATP -> PPi + Phosphoribosyl-AMP | cytosol | 3.6.1.31 | - | -
1-(5-phospho-D-ribosyl)-AMP 1,6-hydrolase | H2O + Phosphoribosyl-AMP <-> phosphoribosylformiminoaicar-phosphate | cytosol | 3.5.4.19 | - | -
N-(5'-Phospho-D-ribosylformimino)-5-amino-1- | phosphoribosylformiminoaicar-phosphate <-> phosphoribulosylformimino-AICAR-phosphate | cytosol | 5.3.1.16 | - | -
Imidazole-glycerol-3-phosphate synthase | L-Glutamine + phosphoribulosylformimino-AICAR-phosphate -> L-Glutamate + H+ + D-erythro-imidazol-glycerol-phosphate + AICAR | cytosol | 2.4.2.-, 4.1.3.-, 4.3.2.10 | - | -
5-Formiminotetrahydrofolate:L-glutamate N-formiminotransferase | L-Glutamate + 5-Formiminotetrahydrofolate <-> Tetrahydrofolate + N-Formimino-L-glutamate | cytosol | 2.1.2.5 | - | -
5-Amino-2-oxopentanoate:2-oxoglutarate aminotransferase | 2-Oxoglutarate + L-histidinol-phosphate <-> L-Glutamate + imidazole acetol-phosphate | cytosol | 2.6.1.9 | - | -
D-erythro-1-(Imidazol-4-yl)glycerol 3-phosphate hydro-lyase | D-erythro-imidazol-glycerol-phosphate -> H2O + imidazole acetol-phosphate | cytosol | 4.2.1.19 | - | -
4-imidazolone-5-propanoate amidohydrolase | H2O + 4-Imidazolone-5-propanoate -> N-Formimino-L-glutamate | cytosol | 3.5.2.7 | - | -
4,5-Dihydro-4-oxo-5-imidazolepropanoate hydro-lyase | 4-Imidazolone-5-propanoate -> H2O + Urocanate | cytosol | 4.2.1.49 | - | -
L-Histidinol-phosphate phosphohydrolase | H2O + L-histidinol-phosphate -> Phosphate + H+ + L-Histidinol | cytosol | 3.1.3.15 | - | -
Imidazole acetaldehyde:NAD+ oxidoreductase | H2O + NAD + Imidazole acetaldehyde -> NADH + 2 H+ + 4-Imidazoleacetate | cytosol | 1.2.1.3 | - | -

Subsystem: Histidine metabolism